ZNF699: predicted functional interactions
Reactome functional interaction network. Organism: Homo sapiens.

- ZNF699 has a predicted functional interaction (classifier score) with SCRT1 (0.89), ZBTB48 (0.89), ZNF101 (0.89), ZNF14 (0.89), ZNF433 (0.89), ZNF490 (0.89), ZNF625 (0.88), ZNF627 (0.89), ZNF696 (0.89), ZNF770 (0.88), ZNF81 (0.90), ZNF844 (0.89).